Nitrogen metabolism - Neisseria dumasiana
KEGG pathway ndu00910
Organism: Neisseria dumasiana (Prokaryotes > Bacteria > Betaproteobacteria > Neisseria)
Genes are placed on KEGG's reference pathway by orthology. The organism may not use every step.
Class: Metabolism > Energy metabolism

Dissimilatory nitrate reduction, nitrate => ammonia (module M00530, partly present):
(1) Nitrate => Nitrite. Nitrite + Acceptor + H2O <=> Nitrate + Reduced acceptor (R00798, EC 1.7.99.-). Catalysed by nitrate reductase / nitrite oxidoreductase, alpha subunit: LVJ88_04125; nitrate reductase / nitrite oxidoreductase, beta subunit: narH (LVJ88_05915); nitrate reductase gamma subunit: narI (LVJ88_05925). Alternatively: Nitrate + Hydroquinone <=> Nitrite + Quinone + H2O (R09497, EC 1.7.5.1). Catalysed by nitrate reductase / nitrite oxidoreductase, alpha subunit: LVJ88_04125; nitrate reductase / nitrite oxidoreductase, beta subunit: narH; nitrate reductase gamma subunit: narI.
(2) Nitrite => Ammonia. Reaction R00787 or R05712. No gene is listed for this step.

Further reactions:
Ammonia => L-Glutamine. ATP + L-Glutamate + Ammonia <=> ADP + Orthophosphate + L-Glutamine (R00253, EC 6.3.1.2). Catalysed by glutamine synthetase: glnA (LVJ88_10885).
L-Glutamate <=> Ammonia. L-Glutamate + NADP+ + H2O <=> 2-Oxoglutarate + Ammonia + NADPH + H+ (R00248, EC 1.4.1.4). Catalysed by glutamate dehydrogenase (NADP+): gdhA (LVJ88_01470).
CO2 => HCO3-. HCO3- + H+ <=> CO2 + H2O (R10092, EC 4.2.1.1). Catalysed by carbonic anhydrase: LVJ88_10715, LVJ88_11155.
2-Nitropropane => Nitrite. Ethylnitronate + Oxygen + Reduced FMN <=> Acetaldehyde + Nitrite + FMN + H2O (R00025, EC 1.13.12.16). Catalysed by nitronate monooxygenase: LVJ88_01660, LVJ88_02320.

Other genes on the map:
LVJ88_05945: NarK/NasA family nitrate transporter [K02575]
LVJ88_05950: NarK family nitrate/nitrite MFS transporter [K02575]
